Clusters of the STRING functional association network
Organism: Arachis hypogaea

Mitotic chromosome condensation: Ahy_B08g089825, Ahy_A10g047678, Ahy_A06g026876, Ahy_A03g011300, Ahy_A03g015722
Mixed, incl. Microtubule-associated kinase-like protein RUNKEL, and Domain of unknown function (DUF3490): A0A444WR02, A0A444WUV3, Ahy_B07g088142, Ahy_B07g088746, Ahy_B05g075149, Ahy_B05g079184, Ahy_B04g069041, Ahy_B04g069296, Ahy_B03g061925, Ahy_B02g061588, Ahy_B01g052412, Ahy_B01g056483, Ahy_A07g033113, Ahy_A05g022968, Ahy_A05g022969, Ahy_A04g021362, Ahy_A04g021554, Ahy_A03g010264, Ahy_A01g000308, Ahy_A01g004640
Mixed, incl. Microtubule-associated kinase-like protein RUNKEL, and Kinesin binding: Ahy_B07g088142, Ahy_B05g075149, Ahy_B04g069041, Ahy_B04g069296, Ahy_B03g061925, Ahy_A07g033113, Ahy_A05g022968, Ahy_A05g022969, Ahy_A04g021362, Ahy_A04g021554, Ahy_A03g010264
Mixed, incl. Microtubule-associated kinase-like protein RUNKEL, and Kinesin binding: Ahy_B04g069041, Ahy_B04g069296, Ahy_B03g061925, Ahy_A05g022968, Ahy_A05g022969, Ahy_A04g021362
Kinesin binding, and Domain of unknown function (DUF3490): Ahy_B07g088142, Ahy_B05g075149, Ahy_A07g033113, Ahy_A04g021554, Ahy_A03g010264
Positive regulation of brassinosteroid mediated signaling pathway, and Kinesin-like protein KIF15/KIN-12: A0A444WR02, Ahy_B07g088746, Ahy_B05g079184, Ahy_B01g056483, Ahy_A01g000308, Ahy_A01g004640
Mitotic Telophase/Cytokinesis: A0A444WUA7, Ahy_B10g101019, Ahy_B10g101351, Ahy_B10g105623, Ahy_B10g105651, Ahy_B10g105847, Ahy_B09g094637, Ahy_B09g096900, Ahy_B09g099723, Ahy_B07g087355, Ahy_B07g088049, Ahy_B06g081933, Ahy_B06g082251, Ahy_B06g084842, Ahy_B06g085224, Ahy_B06g085684, Ahy_B04g069693, Ahy_B04g072950, Ahy_B04g073610, Ahy_B03g062325, Ahy_B03g063246, Ahy_B02g057843, Ahy_B02g058606, Ahy_B01g056185, Ahy_A10g047410, Ahy_A10g047542, Ahy_A10g050725, Ahy_A10g051054, Ahy_A09g043768, Ahy_A09g044351, Ahy_A09g046692, Ahy_A07g031603, Ahy_A07g031819, Ahy_A07g036437, Ahy_A06g030108, Ahy_A06g030547, Ahy_A04g017952, Ahy_A03g011618, Ahy_A02g008521, Ahy_A01g000658, Ahy_A01g004464
Mitotic Telophase/Cytokinesis: A0A444WUA7, Ahy_B10g101019, Ahy_B10g101351, Ahy_B10g105623, Ahy_B10g105651, Ahy_B10g105847, Ahy_B09g094637, Ahy_B09g096900, Ahy_B07g087355, Ahy_B07g088049, Ahy_B06g081933, Ahy_B06g082251, Ahy_B06g084842, Ahy_B06g085224, Ahy_B06g085684, Ahy_B04g069693, Ahy_B04g073610, Ahy_B03g063246, Ahy_B02g057843, Ahy_B02g058606, Ahy_B01g056185, Ahy_A10g047410, Ahy_A10g047542, Ahy_A10g050725, Ahy_A10g051054, Ahy_A09g043768, Ahy_A09g044351, Ahy_A07g031603, Ahy_A07g031819, Ahy_A06g030108, Ahy_A06g030547, Ahy_A04g017952, Ahy_A03g011618, Ahy_A02g008521, Ahy_A01g000658, Ahy_A01g004464
Mitotic Telophase/Cytokinesis: A0A444WUA7, Ahy_B10g101351, Ahy_B10g105651, Ahy_B10g105847, Ahy_B09g096900, Ahy_B07g087355, Ahy_B07g088049, Ahy_B06g081933, Ahy_B06g082251, Ahy_B06g084842, Ahy_B06g085224, Ahy_B04g069693, Ahy_B04g073610, Ahy_B03g063246, Ahy_B02g057843, Ahy_B02g058606, Ahy_B01g056185, Ahy_A10g047410, Ahy_A10g047542, Ahy_A10g050725, Ahy_A10g051054, Ahy_A09g043768, Ahy_A09g044351, Ahy_A07g031603, Ahy_A07g031819, Ahy_A06g030108, Ahy_A06g030547, Ahy_A04g017952, Ahy_A03g011618, Ahy_A01g000658, Ahy_A01g004464
Establishment of Sister Chromatid Cohesion: A0A444WUA7, Ahy_B10g101351, Ahy_B10g105651, Ahy_B10g105847, Ahy_B09g096900, Ahy_B07g088049, Ahy_B06g081933, Ahy_B06g084842, Ahy_B04g069693, Ahy_B04g073610, Ahy_B03g063246, Ahy_B02g057843, Ahy_B02g058606, Ahy_B01g056185, Ahy_A10g047410, Ahy_A10g050725, Ahy_A10g051054, Ahy_A09g044351, Ahy_A07g031603, Ahy_A07g031819, Ahy_A06g030108, Ahy_A04g017952, Ahy_A03g011618, Ahy_A01g000658, Ahy_A01g004464
Establishment of Sister Chromatid Cohesion: Ahy_B10g101351, Ahy_B10g105651, Ahy_B10g105847, Ahy_B09g096900, Ahy_B07g088049, Ahy_B06g084842, Ahy_B04g073610, Ahy_B02g057843, Ahy_B02g058606, Ahy_B01g056185, Ahy_A10g047410, Ahy_A10g050725, Ahy_A10g051054, Ahy_A09g044351, Ahy_A07g031603, Ahy_A07g031819, Ahy_A04g017952, Ahy_A03g011618, Ahy_A01g000658, Ahy_A01g004464
Cohesin complex, and Establishment of sister chromatid cohesion: Ahy_B10g101351, Ahy_B10g105651, Ahy_B06g084842, Ahy_B04g073610, Ahy_B02g058606, Ahy_B01g056185, Ahy_A10g047410, Ahy_A10g051054, Ahy_A09g044351, Ahy_A07g031603, Ahy_A07g031819
Nuclear cohesin complex, and Cohesin loading: Ahy_B10g105651, Ahy_B06g084842, Ahy_B02g058606, Ahy_A09g044351, Ahy_A07g031603
Cohesin complex, and ESCO1/2 acetyl-transferase: Ahy_B10g105847, Ahy_B09g096900, Ahy_B07g088049, Ahy_B02g057843, Ahy_A01g004464
SEPARIN core domain, and Cohesin complex: A0A444WUA7, Ahy_B06g081933, Ahy_B04g069693, Ahy_B03g063246, Ahy_A06g030108
Mixed, incl. Smc5-Smc6 complex, and MAGE homology domain: A0A444WPV3, Ahy_B10g104209, Ahy_B09g099453, Ahy_B08g090309, Ahy_B08g092504, Ahy_B05g078852, Ahy_B04g069194, Ahy_B04g070189, Ahy_B03g062976, Ahy_B03g064496, Ahy_B03g067401, Ahy_B03g068817, Ahy_B02g058958, Ahy_A09g041707, Ahy_A08g040304, Ahy_A08g040412, Ahy_A07g032185, Ahy_A07g034112, Ahy_A05g024727, Ahy_A05g025207, Ahy_A04g021447, Ahy_A03g010816, Ahy_A03g011314, Ahy_A03g012904, Ahy_A03g015935, Ahy_A02g008248
Uncharacterized: A0A444WN72, Ahy_B09g094892, Ahy_A04g017582, Ahy_A02g005358, Ahy_A02g005926
Smc5-Smc6 complex, and MAGE homology domain: A0A444WPV3, Ahy_B10g104209, Ahy_B09g099453, Ahy_B08g090309, Ahy_B08g092504, Ahy_B05g078852, Ahy_B04g070189, Ahy_B03g064496, Ahy_B03g067401, Ahy_B02g058958, Ahy_A09g041707, Ahy_A08g040304, Ahy_A08g040412, Ahy_A07g032185, Ahy_A07g034112, Ahy_A05g024727, Ahy_A03g010816, Ahy_A03g011314, Ahy_A03g012904, Ahy_A03g015935, Ahy_A02g008248
Smc5-Smc6 complex, and MAGE homology domain: A0A444WPV3, Ahy_B10g104209, Ahy_B09g099453, Ahy_B08g090309, Ahy_B08g092504, Ahy_B05g078852, Ahy_B04g070189, Ahy_B03g067401, Ahy_B02g058958, Ahy_A09g041707, Ahy_A08g040304, Ahy_A08g040412, Ahy_A07g034112, Ahy_A05g024727, Ahy_A03g015935, Ahy_A02g008248
Smc5-Smc6 complex: Ahy_B10g104209, Ahy_B08g090309, Ahy_B08g092504, Ahy_B03g067401, Ahy_A05g024727
Smc5-Smc6 complex: Ahy_B09g099453, Ahy_B05g078852, Ahy_A08g040412, Ahy_A07g034112, Ahy_A03g015935
Mixed, incl. DNA topoisomerase, type IIA-like domain superfamily, and Pentapeptide repeats (8 copies): Ahy_B10g106174, Ahy_B09g099782, Ahy_B08g091530, Ahy_B06g080372, Ahy_B05g074286, Ahy_B05g076242, Ahy_B05g078558, Ahy_B04g069278, Ahy_B04g072852, Ahy_B03g063062, Ahy_B03g067452, Ahy_A10g047099, Ahy_A10g047137, Ahy_A10g049952, Ahy_A08g040390, Ahy_A06g026900, Ahy_A06g030026, Ahy_A05g024168, Ahy_A04g019387, Ahy_A03g011399, Ahy_A03g015979, Ahy_A01g001418
Mixed, incl. DNA topoisomerase, type IIA-like domain superfamily, and Pentapeptide repeats (8 copies): Ahy_B10g106174, Ahy_B08g091530, Ahy_B06g080372, Ahy_B05g074286, Ahy_B04g069278, Ahy_B04g072852, Ahy_B03g063062, Ahy_B03g067452, Ahy_A10g047099, Ahy_A10g047137, Ahy_A08g040390, Ahy_A06g026900, Ahy_A06g030026, Ahy_A04g019387, Ahy_A03g011399, Ahy_A01g001418
DNA topoisomerase, type IIA-like domain superfamily, and Pentapeptide repeats (8 copies): Ahy_B10g106174, Ahy_B06g080372, Ahy_B05g074286, Ahy_B04g069278, Ahy_B03g063062, Ahy_A10g047099, Ahy_A10g047137, Ahy_A06g026900, Ahy_A04g019387, Ahy_A03g011399
DNA gyrase, subunit B, and Thylakoid lumenal 15kDa protein 1-like: Ahy_B06g080372, Ahy_B03g063062, Ahy_A10g047099, Ahy_A06g026900, Ahy_A03g011399
Mixed, incl. DNA Topoisomerase I (eukaryota), and PNK, FHA domain: Ahy_B09g099782, Ahy_B05g076242, Ahy_B05g078558, Ahy_A10g049952, Ahy_A05g024168, Ahy_A03g015979
Mixed, incl. S-receptor-like serine/threonine-protein kinase, and Cortical microtubule: A0A444WNV0, Ahy_B10g101638, Ahy_B10g105935, Ahy_B10g106187, Ahy_B09g095197, Ahy_B09g095198, Ahy_B08g090251, Ahy_B08g093853, Ahy_B07g086815, Ahy_B05g075705, Ahy_B05g076160, Ahy_B04g069922, Ahy_B03g066450, Ahy_B03g066447, Ahy_B03g066452, Ahy_B03g066454, Ahy_B03g067260, Ahy_B02g060344, Ahy_B01g056154, Ahy_B01g057142, Ahy_A09g044128, Ahy_A09g046210, Ahy_A09g046199, Ahy_A08g039544, Ahy_A08g040144, Ahy_A06g026293, Ahy_A06g026725, Ahy_A06g027497, Ahy_A04g017390, Ahy_A03g014226, Ahy_A03g014877, Ahy_A03g014895, Ahy_A03g014881, Ahy_A03g015811, Ahy_A02g008793, Ahy_A01g000084, Ahy_A01g000680, Ahy_A01g001791
Mixed, incl. S-receptor-like serine/threonine-protein kinase, and Cortical microtubule: A0A444WNV0, Ahy_B10g101638, Ahy_B10g105935, Ahy_B09g095197, Ahy_B09g095198, Ahy_B08g090251, Ahy_B08g093853, Ahy_B07g086815, Ahy_B04g069922, Ahy_B03g066450, Ahy_B03g066447, Ahy_B03g066452, Ahy_B03g066454, Ahy_B03g067260, Ahy_B02g060344, Ahy_B01g056154, Ahy_B01g057142, Ahy_A09g044128, Ahy_A09g046210, Ahy_A08g039544, Ahy_A08g040144, Ahy_A06g026725, Ahy_A06g027497, Ahy_A04g017390, Ahy_A03g014226, Ahy_A03g014877, Ahy_A03g014895, Ahy_A03g014881, Ahy_A03g015811, Ahy_A02g008793, Ahy_A01g000084, Ahy_A01g000680
Mixed, incl. Cortical microtubule, and Protein PYRICULARIA ORYZAE RESISTANCE 21: A0A444WNV0, Ahy_B10g101638, Ahy_B10g105935, Ahy_B09g095197, Ahy_B09g095198, Ahy_B08g090251, Ahy_B08g093853, Ahy_B07g086815, Ahy_B04g069922, Ahy_B03g066450, Ahy_B03g066452, Ahy_B02g060344, Ahy_B01g056154, Ahy_B01g057142, Ahy_A09g044128, Ahy_A09g046210, Ahy_A08g039544, Ahy_A06g026725, Ahy_A06g027497, Ahy_A04g017390, Ahy_A03g014877, Ahy_A03g014895, Ahy_A03g014881, Ahy_A03g015811, Ahy_A02g008793, Ahy_A01g000084, Ahy_A01g000680
Mixed, incl. Cortical microtubule, and Protein PYRICULARIA ORYZAE RESISTANCE 21: A0A444WNV0, Ahy_B10g101638, Ahy_B10g105935, Ahy_B08g090251, Ahy_B08g093853, Ahy_B07g086815, Ahy_B04g069922, Ahy_B03g066450, Ahy_B03g066452, Ahy_B02g060344, Ahy_B01g056154, Ahy_A09g044128, Ahy_A08g039544, Ahy_A06g026725, Ahy_A06g027497, Ahy_A04g017390, Ahy_A03g014895, Ahy_A03g014881, Ahy_A03g015811, Ahy_A02g008793, Ahy_A01g000084, Ahy_A01g000680
Mixed, incl. Cortical microtubule, and Protein PYRICULARIA ORYZAE RESISTANCE 21: A0A444WNV0, Ahy_B10g101638, Ahy_B08g090251, Ahy_B08g093853, Ahy_B07g086815, Ahy_B04g069922, Ahy_B03g066452, Ahy_B02g060344, Ahy_A09g044128, Ahy_A08g039544, Ahy_A06g026725, Ahy_A06g027497, Ahy_A04g017390, Ahy_A03g015811, Ahy_A02g008793, Ahy_A01g000084, Ahy_A01g000680
Mixed, incl. Protein PYRICULARIA ORYZAE RESISTANCE 21, and Cortical microtubule: A0A444WNV0, Ahy_B10g101638, Ahy_B08g090251, Ahy_B08g093853, Ahy_B04g069922, Ahy_B02g060344, Ahy_A09g044128, Ahy_A08g039544, Ahy_A06g026725, Ahy_A06g027497, Ahy_A01g000084, Ahy_A01g000680
Mixed, incl. Protein PYRICULARIA ORYZAE RESISTANCE 21, and Cortical microtubule: Ahy_B08g090251, Ahy_B04g069922, Ahy_A09g044128, Ahy_A08g039544, Ahy_A06g026725, Ahy_A01g000680
Mixed, incl. Cortical microtubule, and Receptor-like kinase WAK-like: A0A444WNV0, Ahy_B10g101638, Ahy_B08g093853, Ahy_B02g060344, Ahy_A06g027497, Ahy_A01g000084
FCERI mediated MAPK activation, and Myb/SANT-like domain: Ahy_B10g103862, Ahy_B09g098254, Ahy_B09g098693, Ahy_B09g098910, Ahy_B03g067218, Ahy_B01g052965, Ahy_A10g050056, Ahy_A09g045352, Ahy_A08g040364, Ahy_A05g025754, Ahy_A03g011521, Ahy_A01g001088, Ahy_A01g001656, Ahy_A01g002633, Ahy_A01g002632
FCERI mediated MAPK activation, and Myb/SANT-like domain: Ahy_B10g103862, Ahy_B09g098910, Ahy_A09g045352, Ahy_A01g001088, Ahy_A01g002633, Ahy_A01g002632
FCERI mediated MAPK activation, and Myb/SANT-like domain: Ahy_B09g098254, Ahy_B09g098693, Ahy_A10g050056, Ahy_A08g040364, Ahy_A03g011521, Ahy_A01g001656
DNA topoisomerase type II (double strand cut, ATP-hydrolyzing) complex, and Homologous chromosome pairing at meiosis: A0A444WPG3, Ahy_B10g101552, Ahy_B10g104067, TOP6A, Ahy_B09g100050, Ahy_B08g091122, Ahy_B08g092852, TOP6B, Ahy_B07g086531, Ahy_B07g088809, Ahy_B06g080181, Ahy_B05g074382, Ahy_B05g074644, Ahy_A10g049198, Ahy_B05g079174, Ahy_B05g079386, Ahy_B04g069882, Ahy_B04g071549, Ahy_B04g072065, Ahy_B04g073520, Ahy_B04g073577, Ahy_B02g057417, TOP6B-2, Ahy_A10g048803, Ahy_A10g050613, Ahy_A09g042722, TOP6A-2, Ahy_A07g031165, TOP6B-3, Ahy_A07g036667, Ahy_A06g026693, Ahy_A06g030732, Ahy_A05g022236, Ahy_A05g023606, Ahy_A05g025575, Ahy_A04g017930, Ahy_A04g020481, Ahy_A03g011144, Ahy_A02g007489, Ahy_A01g001383, TOP6B-4, Ahy_A01g004337
DNA topoisomerase type II (double strand cut, ATP-hydrolyzing) complex, and Reproduction: A0A444WPG3, Ahy_B10g101552, Ahy_B10g104067, TOP6A, Ahy_B08g091122, Ahy_B08g092852, TOP6B, Ahy_B07g088809, Ahy_B05g074382, Ahy_B05g074644, Ahy_A10g049198, Ahy_B05g079174, Ahy_B05g079386, Ahy_B04g071549, Ahy_B04g073577, Ahy_B02g057417, TOP6B-2, Ahy_A10g048803, Ahy_A10g050613, Ahy_A09g042722, TOP6A-2, Ahy_A07g031165, TOP6B-3, Ahy_A06g030732, Ahy_A05g022236, Ahy_A05g023606, Ahy_A05g025575, Ahy_A04g017930, Ahy_A04g020481, Ahy_A02g007489, TOP6B-4
DNA topoisomerase type II (double strand cut, ATP-hydrolyzing) complex, and Topoisomerase 6 subunit A/Spo11, TOPRIM domain: A0A444WPG3, Ahy_B10g104067, TOP6A, Ahy_B08g091122, Ahy_B08g092852, TOP6B, Ahy_B07g088809, Ahy_B05g074382, Ahy_B05g079174, Ahy_B05g079386, Ahy_B02g057417, TOP6B-2, Ahy_A10g048803, Ahy_A09g042722, TOP6A-2, Ahy_A07g031165, TOP6B-3, Ahy_A06g030732, Ahy_A05g023606, Ahy_A05g025575, Ahy_A04g020481, Ahy_A02g007489, TOP6B-4
